GMP biosynthesis in Jezberella montanilacus

Class: Purine metabolism. Proteins placed by automatic annotation (unreviewed entries).

Sub-pathway: GMP from XMP (L-Gln route)
Step 1 of 1: GMP synthase (glutamine-hydrolyzing) (EC 6.3.5.2). Genes: guaA (BCM14_0612, A0A2T0XJW1)
  XMP + L-glutamine + ATP + H2O = GMP + L-glutamate + AMP + diphosphate + 2 H(+) [RHEA:11680]
